External stimuli response > temperature > cold response > cold sensor (COLD1)
Allium sativum, MapMan bin assignment (PLAZA 5.0)

Identifier: 26.4.3.1
Parent bin: External stimuli response > temperature > cold response

Genes assigned to this bin (3):
- Asa2G06835
- Asa3G01144
- Asa7G00369
